Organism: Clostridium thermopalmarium DSM 5974. Proteins placed by automatic annotation (unreviewed entries).

Sub-pathway: (S)-dihydroorotate from bicarbonate
Step 1 of 3: carbamoyl-phosphate synthase (glutamine-hydrolyzing) (EC 6.3.5.5); glutaminase (EC 3.5.1.2). Genes: carA (CPAL_21350, A0A2T0APU9)
  hydrogencarbonate + L-glutamine + 2 ATP + H2O = carbamoyl phosphate + L-glutamate + 2 ADP + phosphate + 2 H(+) [RHEA:18633]
  L-glutamine + H2O = L-glutamate + NH4(+) [RHEA:15889]
Step 1 of 3: carbamoyl-phosphate synthase (glutamine-hydrolyzing) (EC 6.3.5.5); carbamoyl-phosphate synthase (ammonia) (EC 6.3.4.16). Genes: carB (CPAL_21360, A0A2T0APU6)
  hydrogencarbonate + L-glutamine + 2 ATP + H2O = carbamoyl phosphate + L-glutamate + 2 ADP + phosphate + 2 H(+) [RHEA:18633]
  hydrogencarbonate + NH4(+) + 2 ATP = carbamoyl phosphate + 2 ADP + phosphate + 2 H(+) [RHEA:18029]
Step 2 of 3: aspartate carbamoyltransferase (EC 2.1.3.2). Genes: pyrB (CPAL_21270, A0A2T0APS4)
  carbamoyl phosphate + L-aspartate = N-carbamoyl-L-aspartate + phosphate + H(+) [RHEA:20013]
Step 3 of 3: dihydroorotase (EC 3.5.2.3). Genes: pyrC (CPAL_21290, A0A2T0APS9)
  (S)-dihydroorotate + H2O = N-carbamoyl-L-aspartate + H(+) [RHEA:24296]

Sub-pathway: orotate from (S)-dihydroorotate (NAD(+) route)
Step 1 of 1: dihydroorotate dehydrogenase (NAD(+)) (EC 1.3.1.14). Genes: pyrD (CPAL_21320, A0A2T0APT4)
  (S)-dihydroorotate + NAD(+) = orotate + NADH + H(+) [RHEA:13513]
  (S)-dihydroorotate + A = orotate + AH2 [RHEA:18073]

Sub-pathway: UMP from orotate
Step 1 of 2: orotate phosphoribosyltransferase (EC 2.4.2.10). Genes: pyrE (CPAL_21340, A0A2T0APT5)
  orotidine 5'-phosphate + diphosphate = orotate + 5-phospho-alpha-D-ribose 1-diphosphate [RHEA:10380]
Step 2 of 2: orotidine-5'-phosphate decarboxylase (EC 4.1.1.23). Genes: pyrF (CPAL_21300, A0A2T0APU4)
  orotidine 5'-phosphate + H(+) = UMP + CO2 [RHEA:11596]

Not placed at a step:
Other members. Genes: pyrK_3 (CPAL_21310, A0A2T0AQ50)

Pathway: UMP biosynthesis via de novo pathway (pyrimidine metabolism) in Clostridium thermopalmarium DSM 5974.
